Tetrahydrofolate biosynthesis in Ostreococcus tauri

Class: Cofactor biosynthesis. Proteins placed by automatic annotation (unreviewed entries).

Sub-pathway: 2-amino-4-hydroxy-6-hydroxymethyl-7,8-dihydropteridine diphosphate from 7,8-dihydroneopterin triphosphate
Step 3 of 4: dihydroneopterin aldolase (EC 4.1.2.25). Genes: OT_ostta09g02690 (A0A090M4D0)
  7,8-dihydroneopterin = 6-hydroxymethyl-7,8-dihydropterin + glycolaldehyde [RHEA:10540]

Sub-pathway: 4-aminobenzoate from chorismate
Step 1 of 2: aminodeoxychorismate synthase (EC 2.6.1.85). Genes: OT_ostta18g00900 (A0A096P8Y6)
  chorismate + L-glutamine = 4-amino-4-deoxychorismate + L-glutamate [RHEA:11672]

Sub-pathway: 7,8-dihydrofolate from 2-amino-4-hydroxy-6-hydroxymethyl-7,8-dihydropteridine diphosphate and 4-aminobenzoate
Step 1 of 2: dihydropteroate synthase (EC 2.5.1.15); 2-amino-4-hydroxy-6-hydroxymethyldihydropteridine diphosphokinase (EC 2.7.6.3). Genes: OT_ostta06g02900 (A0A090M8J0)
  (7,8-dihydropterin-6-yl)methyl diphosphate + 4-aminobenzoate = 7,8-dihydropteroate + diphosphate [RHEA:19949]
  6-hydroxymethyl-7,8-dihydropterin + ATP = (7,8-dihydropterin-6-yl)methyl diphosphate + AMP + H(+) [RHEA:11412]

Sub-pathway: 5,6,7,8-tetrahydrofolate from 7,8-dihydrofolate
Step 1 of 1: dihydrofolate reductase (EC 1.5.1.3); thymidylate synthase (EC 2.1.1.45). Genes: OT_ostta01g05920 (A0A090M2Y4)
  (6S)-5,6,7,8-tetrahydrofolate + NADP(+) = 7,8-dihydrofolate + NADPH + H(+) [RHEA:15009]
  dUMP + (6R)-5,10-methylene-5,6,7,8-tetrahydrofolate = 7,8-dihydrofolate + dTMP [RHEA:12104]
